MapMan bin: Protein translocation
Species: Arabidopsis thaliana
Database: MapMan bin assignment (Mercator4 X4, Ensembl Plants 39)
Identifier: 23
Child terms with annotated genes: Protein translocation > chloroplast (33); Protein translocation > mitochondrion (35); Protein translocation > endoplasmic reticulum (27); Protein translocation > peroxisome (13); Protein translocation > nucleus (55); Protein translocation > plasmodesmata intercellular trafficking (2)

Protein translocation > chloroplast (33):
- AGY1 (Albino or Glassy Yellow 1)
- AKR2 (ankyrin repeat-containing protein 2)
- AKR2B (ankyrin repeat-containing 2B)
- ALB3 (63 kDa inner membrane family protein)
- ALB4 (OxaA/YidC-like membrane insertion protein)
- AT1G04945 (HIT-type Zinc finger family protein)
- AT2G24020 (Putative BCR, YbaB family COG0718)
- AT4G11410 (NAD(P)-binding Rossmann-fold superfamily protein)
- AT4G23420 (NAD(P)-binding Rossmann-fold superfamily protein)
- AT4G32250 (Protein kinase superfamily protein)
- AT4G38490 (uncharacterized protein)
- AT5G28750 (Bacterial sec-independent translocation protein mttA/Hcf106)
- CPFTSY (signal recognition particle receptor protein, chloroplast (FTSY))
- emb1211 (MORN (Membrane Occupation and Recognition Nexus) repeat-containing protein)
- HCF106 (Bacterial sec-independent translocation protein mttA/Hcf106)
- J8 (Chaperone DnaJ-domain superfamily protein)
- SECA2 (Preprotein translocase SecA family protein)
- SECE1 (secE/sec61-gamma protein transport protein)
- Tic20-I (translocon at the inner envelope membrane of chloroplasts 20)
- Tic20-IV (translocon at the inner envelope membrane of chloroplasts 20-IV)
- Tic22-III (Tic22-like family protein)
- Tic22-IV (Tic22-like family protein)
- Tic32-IVa (NAD(P)-binding Rossmann-fold superfamily protein)
- TIC40 (hydroxyproline-rich glycoprotein family protein)
- Tic62 (NAD(P)-binding Rossmann-fold superfamily protein)
- TOC132 (multimeric translocon complex in the outer envelope membrane 132)
- TOC159 (translocon at the outer envelope membrane of chloroplasts 159)
- TOC33 (translocon at the outer envelope membrane of chloroplasts 33)
- TOC34 (translocon at the outer envelope membrane of chloroplasts 34)
- TOC64-III (translocon at the outer membrane of chloroplasts 64-III)
- TOC75-IV (Outer membrane OMP85 family protein)
- Toc90 (Avirulence induced gene (AIG1) family protein)
- ycf1

Protein translocation > mitochondrion (35):
AT1G50400, AT3G09700, TXR1, TIM23-1, TOM20-3, AT2G19080, TIM17-3, TOC64-V, TOM5, AT5G41685, TOM20-4, TIM23-3, AT5G03030, TIM44-1, AT3G11070, OXA1L, SD3, OXA1, MEE67, TOM20-2, AT5G05520, TIM50, TIM10, TOM40, TOM22-I,
OEP16-3, TOM6, TIM13, TIM17-2, TIM44-2, TIM23-2, TIM17-1, TOM7-2, AT5G61880, TOM20-1

Protein translocation > endoplasmic reticulum (27):
AT1G01910, AT1G29310, AT1G48160, AT1G48900, AT1G67650, AT1G78720, AT2G18770, AT2G34250, AT2G43640, AT3G20920, AT3G48570, AT3G49100, AT3G60540, AT4G16444, AT4G24920, AT4G30600, AT5G05670, AT5G49500, AT5G50460, AT5G60460, AT5G63220, ATERDJ2A, ATERDJ2B, ATHSRP54A, SEC61 BETA,
TPR7, TPR8

Protein translocation > peroxisome (13):
PEX1, PEX12, PEX4, PEX13, PEX3-1, PEX22, PEX3, PEX19-2, PEX10, APEM9, PEX19-1, PEX14, TED3

Protein translocation > nucleus (55):
- LNO1 (Nuclear pore complex protein)
- AT1G75340 (Zinc finger C-x8-C-x5-C-x3-H type family protein)
- AT4G37130 (hydroxyproline-rich glycoprotein family protein)
- AT5G06120 (ARM repeat superfamily protein)
- RANGAP1 (RAN GTPase activating protein 1)
- AT3G04490 (exportin-4 protein)
- AT5G49305 (importin subunit alpha)
- MOS6 (ARM repeat superfamily protein)
- XPO1A (exportin 1A)
- RANGAP2 (RAN GTPase activating protein 2)
- RAN2 (RAS-related GTP-binding nuclear protein 2)
- TRN1
- PSD (ARM repeat superfamily protein)
- RAN4 (ras-related nuclear protein 4)
- AT3G57350 (Nucleoporin interacting component (Nup93/Nic96-like) family protein)
- RAN-1 (RAS-related nuclear protein-1)
- AT3G08960 (ARM repeat superfamily protein)
- IMPA-2 (importin alpha isoform 2)
- AT4G27640 (ARM repeat superfamily protein)
- NUA (nuclear pore anchor)
- AT1G10390 (Nucleoporin autopeptidase)
- NUP1 (nuclear pore complex protein)
- AT1G59660 (Nucleoporin autopeptidase)
- EMB3012 (embryo defective 3012)
- AT1G24310 (nuclear pore complex protein)
- XPO1B (exportin 1B)
- IMPA-6 (importin alpha isoform 6)
- AT1G52380 (NUP50 (Nucleoporin 50 kDa) protein)
- HST
- SAR3 (SUPPRESSOR OF AUXIN RESISTANCE 3)
- SAR1
- IMPA-4 (importin alpha isoform 4)
- IMPA-7 (importin alpha isoform 7)
- EMB3142 (nuclear pore complex protein (DUF3414))
- AT4G38760 (nucleoporin (DUF3414))
- AT3G16310 (mitotic phosphoprotein N' end (MPPN) family protein)
- AT3G15970 (NUP50 (Nucleoporin 50 kDa) protein)
- AT2G16960 (ARM repeat superfamily protein)
- IMPA-8 (importin alpha isoform 8)
- IMPA-1 (importin alpha isoform 1)
- AT3G56900 (Transducin/WD40 repeat-like superfamily protein)
- AT3G59020 (ARM repeat superfamily protein)
- SIRANBP (Pleckstrin homology (PH) domain superfamily protein)
- AT3G14120 (nuclear pore complex protein)
- IMPA-5 (importin alpha isoform 5)
- AT3G17340 (ARM repeat superfamily protein)
- AT2G05120 (Nucleoporin, Nup133/Nup155-like protein)
- RANBP1 (RAN binding protein 1)
- AT3G08947 (ARM repeat superfamily protein)
- EMB2766 (structural constituent of nuclear pore)
- HOS1 (ubiquitin-protein ligase)
- AT1G73240 (nucleoporin protein Ndc1-Nup protein)
- MOS7 (nuclear pore complex protein-like protein)
- GLE1 (nucleoporin GLE1-like protein)
- AT4G30840 (Transducin/WD40 repeat-like superfamily protein)

Protein translocation > plasmodesmata intercellular trafficking (2):
MPB2C, SIEL
